D-alanine biosynthesis in Alkalihalophilus marmarensis DSM 21297

Class: Amino-acid biosynthesis. Proteins placed by automatic annotation (unreviewed entries).

Sub-pathway: D-alanine from L-alanine
Step 1 of 1: alanine racemase (EC 5.1.1.1). Genes: A33I_01440 (U6SI41)
  L-alanine = D-alanine [RHEA:20249]
